Formaldehyde degradation in Sinorhizobium americanum

Class: One-carbon metabolism. Proteins placed by automatic annotation (unreviewed entries).

Sub-pathway: formate from formaldehyde (glutathione route)
Step 1 of 3: S-(hydroxymethyl)glutathione synthase (EC 4.4.1.22). Genes: gfa (SAMCFNEI73_Ch0088, A0A1L3LH43)
  S-(hydroxymethyl)glutathione = glutathione + formaldehyde [RHEA:22488]
